Organism: Medicago truncatula
Source: MapMan bin assignment (PLAZA 5.0)

Genes assigned to this bin (2):
- Medtr1g046460
- Medtr7g085450

MapMan bin: Chromatin organisation > post-translational histone modification > histone acetylation > NuA4 histone acetyltransferase complex > Piccolo module > methylation reader component ING1
Identifier: 12.3.1.1.1.4
Parent bin: Chromatin organisation > post-translational histone modification > histone acetylation > NuA4 histone acetyltransferase complex > Piccolo module
